A KEGG organism pathway
Organism: Chryseobacterium daecheongense (Prokaryotes > Bacteria > Bacteroidota > Chryseobacterium)
Projected from a reference pathway through KEGG orthologs, so not all of it need apply to this organism.

Interactions and regulation (reference wiring, genes placed by orthology):
- Key: -> activation, -| inhibition, => induced expression, =| repressed expression, --- binding, -+- dissociation, ..> indirect effect, -/- lost interaction, ... state change.
- MUU74_00060 [iscS] -> MUU74_04730 [TST]
- MUU74_17525 [moaD] --- MUU74_06305 [moeB]/MUU74_17520 [moeZR]
- MUU74_17525 [moaD] -> MUU74_17515 [MOCS2B]
- MUU74_00060 [iscS] -> MUU74_06305 [moeB]/MUU74_17520 [moeZR]

Genes:
- MUU74_00060: cysteine desulfurase [K04487; EC 2.8.1.7]
- MUU74_04730: sulfurtransferase [K01011; EC 2.8.1.1, 2.8.1.2]
- mnmA (MUU74_04975): tRNA 2-thiouridine(34) synthase MnmA [K00566; EC 2.8.1.13]
- MUU74_17515: molybdenum cofactor biosynthesis protein MoaE [K03635; EC 2.8.1.12]
- moaA (MUU74_17545): GTP 3',8-cyclase MoaA [K03639; EC 4.1.99.22]
- MUU74_17525: MoaD/ThiS family protein [K03636]
- MUU74_06305: HesA/MoeB/ThiF family protein [K21029; EC 2.7.7.80]
- MUU74_17520: ThiF family adenylyltransferase [K21147; EC 2.7.7.80, 2.7.7.-, 2.8.1.11, 2.8.1.-]
- thiS (MUU74_06270): sulfur carrier protein ThiS [K03154]

Name of this pathway: Sulfur relay system - Chryseobacterium daecheongense
KEGG pathway cdae04122
Class: Genetic Information Processing > Folding, sorting and degradation
